7-cyano-7-deazaguanine biosynthesis in Porphyromonas asaccharolytica DSM 20707

Class: Purine metabolism. Proteins placed by automatic annotation (unreviewed entries).

Member: 6-carboxytetrahydropterin synthase (EC 4.1.2.50). Genes: Poras_1677 (F4KJI6)
  7,8-dihydroneopterin 3'-triphosphate + H2O = 6-carboxy-5,6,7,8-tetrahydropterin + triphosphate + acetaldehyde + 2 H(+) [RHEA:27966]
Member: 7-carboxy-7-deazaguanine synthase (EC 4.3.99.3). Genes: queE (Poras_1678, F4KJI7)
  6-carboxy-5,6,7,8-tetrahydropterin + H(+) = 7-carboxy-7-carbaguanine + NH4(+) [RHEA:27974]
Member: 7-cyano-7-deazaguanine synthase (EC 6.3.4.20). Genes: queC (Poras_0147, F4KLJ4)
  7-carboxy-7-carbaguanine + NH4(+) + 2 ATP = 7-cyano-7-carbaguanine + 2 AMP + 2 diphosphate + 2 H(+) [RHEA:27982]
